Glycerophospholipid metabolism - Acaryochloris sp. 'Moss Beach'
KEGG pathway acam00564
Organism: Acaryochloris sp. 'Moss Beach' (Prokaryotes > Bacteria > Cyanobacteriota > Acaryochloris)
Projected from a reference pathway through KEGG orthologs, so not all of it need apply to this organism.
Class: Metabolism > Lipid metabolism

Reactions
Phosphatidate => CDP-diacylglycerol. CTP + Phosphatidate <=> Diphosphate + CDP-diacylglycerol (R01799, EC 2.7.7.41). Catalysed by phosphatidate cytidylyltransferase: HRE53_04265.
1,2-Diacyl-sn-glycerol => Phosphatidate. ATP + 1,2-Diacyl-sn-glycerol <=> ADP + Phosphatidate (R02240, EC 2.7.1.107). Catalysed by diacylglycerol kinase (ATP): HRE53_05290; diacylglycerol kinase (ATP): HRE53_06370.
sn-Glycero-3-phosphocholine => sn-Glycerol 3-phosphate + Choline. sn-Glycero-3-phosphocholine + H2O <=> Choline + sn-Glycerol 3-phosphate (R01030, EC 3.1.4.46). Catalysed by glycerophosphoryl diester phosphodiesterase: HRE53_04730.
1-Acyl-sn-glycerol 3-phosphate => Phosphatidate. Phosphatidate + CoA <=> 1-Acyl-sn-glycerol 3-phosphate + Acyl-CoA (R02241, EC 2.3.1.51). Catalysed by 1-acyl-sn-glycerol-3-phosphate acyltransferase: HRE53_14290.
3-(O-Geranylgeranyl)-sn-glycerol 1-phosphate => 2,3-Bis-(O-geranylgeranyl)-sn-glycerol 1-phosphate. Geranylgeranyl diphosphate + 3-(O-Geranylgeranyl)-sn-glycerol 1-phosphate <=> Diphosphate + 2,3-Bis-(O-geranylgeranyl)-sn-glycerol 1-phosphate (R04520, EC 2.5.1.42). Catalysed by geranylgeranylglycerol-phosphate geranylgeranyltransferase: HRE53_28955.
sn-Glycerol 3-phosphate <=> Glycerone phosphate. sn-Glycerol 3-phosphate + FAD <=> Glycerone phosphate + FADH2 (R00848, EC 1.1.5.3). Catalysed by glycerol-3-phosphate dehydrogenase: HRE53_10490.
sn-Glycerol 3-phosphate => 1-Acyl-sn-glycerol 3-phosphate. Acyl phosphate + sn-Glycerol 3-phosphate <=> 1-Acyl-sn-glycerol 3-phosphate + Orthophosphate (R12241, EC 2.3.1.275). Catalysed by acyl phosphate:glycerol-3-phosphate acyltransferase: plsY (HRE53_18615).
sn-Glycero-3-phosphoethanolamine => Ethanolamine + sn-Glycerol 3-phosphate. sn-Glycero-3-phosphoethanolamine + H2O <=> Ethanolamine + sn-Glycerol 3-phosphate (R01470, EC 3.1.4.46). Catalysed by glycerophosphoryl diester phosphodiesterase: HRE53_04730.
CDP-diacylglycerol => Phosphatidylglycerophosphate. CDP-diacylglycerol + sn-Glycerol 3-phosphate <=> CMP + Phosphatidylglycerophosphate (R01801, EC 2.7.8.5). Catalysed by CDP-diacylglycerol---glycerol-3-phosphate 3-phosphatidyltransferase: pgsA (HRE53_03750).
Phosphatidylglycerol => Cardiolipin. 2 Phosphatidylglycerol <=> Cardiolipin + Glycerol (R07390, EC 2.7.8.-). Catalysed by cardiolipin synthase A/B: HRE53_03860.
